MapMan bin: Phytohormone action > cytokinin > transport
Species: Glycine max
Database: MapMan bin assignment (MapMan store resource 533)
Identifier: 11.4.4
Parent bin: Phytohormone action > cytokinin
Child terms with annotated genes: Phytohormone action > cytokinin > transport > cytokinin transporter (ABCG14) (8)

Phytohormone action > cytokinin > transport > cytokinin transporter (ABCG14) (8):
- LOC100797574 (ABC transporter G family member 21)
- LOC100781419 (ABC transporter G family member 14)
- LOC100776279 (ABC transporter G family member 14)
- LOC100783696 (ABC transporter G family member 21)
- LOC100792991 (ABC transporter G family member 21)
- LOC100794774 (ABC transporter G family member 14)
- LOC100810165 (ABC transporter G family member 21)
- LOC100780191 (ABC transporter G family member 14)
